Gibberellin biosynthesis II (early C-3 hydroxylation)

Organism: Helianthus annuus
Source: Plant Reactome R-HAN-1119377; GO: gibberellin biosynthetic process (GO:0009686)

Inferred computationally, by protein orthology, from the curated rice pathway; names of forms and residue numbers follow that pathway's proteins.

Parent pathway: Hormone signaling, transport, and metabolism

Steps in order:

Reaction 1: GA14+O2+alpha-ketoglutarate->GA37+CO2+succinate
Inputs: GA14 + O2 + 2OG
Outputs: GA37 + CO2 + SUCCA
Takes place in: cytosol
Where:
  GA14 = gibberellin A14
  2OG = 2-oxoglutarate(2-)
  GA37 = gibberellin A37
  SUCCA = succinate(2-)
Next: step 2

Reaction 2: GA37+alpha-ketoglutarate+O2->GA36+succinate+CO2+H2O
Inputs: GA37 + 2OG + O2
Outputs: GA36 + SUCCA + CO2 + H2O
Takes place in: cytosol
Where:
  GA36 = gibberellin A36
Next: step 3

Reaction 3: GA36+O2+alpha-ketoglutarate->GA4+succinate+CO2
Inputs: GA36 + O2 + 2OG
Outputs: GA4 + SUCCA + CO2
Takes place in: cytosol
Where:
  GA4 = gibberellin A4